A KEGG organism pathway
Organism: Methylococcus mesophilus (Prokaryotes > Bacteria > other Gammaproteobacteria > Methylococcus)
Genes are placed on KEGG's reference pathway by orthology. The organism may not use every step.

[Reactions]
  Succinate semialdehyde => Succinate. Succinate semialdehyde + NAD+ + H2O <=> Succinate + NADH + H+ (R00713, EC 1.2.1.16). Catalysed by succinate-semialdehyde dehydrogenase / glutarate-semialdehyde dehydrogenase: OOT43_04380.
  Succinate semialdehyde => Succinate. Succinate semialdehyde + NADP+ + H2O <=> Succinate + NADPH + H+ (R00714, EC 1.2.1.16, 1.2.1.79). Catalysed by succinate-semialdehyde dehydrogenase / glutarate-semialdehyde dehydrogenase: OOT43_04380.
  L-Glutamate <=> Ammonia + 2-Oxoglutarate. L-Glutamate + NAD+ + H2O <=> 2-Oxoglutarate + Ammonia + NADH + H+ (R00243, EC 1.4.1.2, 1.4.1.3). Catalysed by glutamate dehydrogenase (NAD(P)+): OOT43_18070; glutamate dehydrogenase: OOT43_02455.
  L-Glutamate <=> Ammonia + 2-Oxoglutarate. L-Glutamate + NADP+ + H2O <=> 2-Oxoglutarate + Ammonia + NADPH + H+ (R00248, EC 1.4.1.13, 1.4.1.3). Catalysed by glutamate dehydrogenase (NAD(P)+): OOT43_18070; glutamate synthase (NADPH) small chain: OOT43_05810.
  L-Glutamine + 2-Oxoglutarate => L-Glutamate. 2 L-Glutamate + NADP+ <=> L-Glutamine + 2-Oxoglutarate + NADPH + H+ (R00114, EC 1.4.1.13). Catalysed by glutamate synthase (NADPH) small chain: OOT43_05810.
  L-Glutamate => L-Glutamine. ATP + L-Glutamate + Ammonia <=> ADP + Orthophosphate + L-Glutamine (R00253, EC 6.3.1.2). Catalysed by glutamine synthetase: glnA (OOT43_02415).
  L-Glutamine => Ammonia + L-Glutamate. L-Glutamine + H2O <=> L-Glutamate + Ammonia (R00256, EC 6.3.5.5). Catalysed by carbamoyl-phosphate synthase large subunit: carB (OOT43_04795); carbamoyl-phosphate synthase small subunit: carA (OOT43_04800).
  L-Glutamine => Carbamoyl phosphate. 2 ATP + L-Glutamine + HCO3- + H2O <=> 2 ADP + Orthophosphate + L-Glutamate + Carbamoyl phosphate (R00575, EC 6.3.5.5). Catalysed by carbamoyl-phosphate synthase large subunit: carB; carbamoyl-phosphate synthase small subunit: carA.
  L-Glutamine => D-Glucosamine 6-phosphate. L-Glutamine + D-Fructose 6-phosphate <=> L-Glutamate + D-Glucosamine 6-phosphate (R00768, EC 2.6.1.16). Catalysed by glutamine---fructose-6-phosphate transaminase (isomerizing): glmS (OOT43_12670).
  L-Glutamine => 5-Phosphoribosylamine. 5-Phosphoribosylamine + Diphosphate + L-Glutamate <=> L-Glutamine + 5-Phospho-alpha-D-ribose 1-diphosphate + H2O (R01072, EC 2.4.2.14). Catalysed by amidophosphoribosyltransferase: purF (OOT43_08155).
  (S)-1-Pyrroline-5-carboxylate <=> L-Glutamate. (S)-1-Pyrroline-5-carboxylate + NAD+ + 2 H2O <=> L-Glutamate + NADH + H+ (R00707, EC 1.2.1.88). Catalysed by RHH-type transcriptional regulator, proline utilization regulon repressor / proline dehydrogenase / delta 1-pyrroline-5-carboxylate dehydrogenase: OOT43_14595.
  (S)-1-Pyrroline-5-carboxylate <=> L-Glutamate. (S)-1-Pyrroline-5-carboxylate + NADP+ + 2 H2O <=> L-Glutamate + NADPH + H+ (R00708, EC 1.2.1.88). Catalysed by RHH-type transcriptional regulator, proline utilization regulon repressor / proline dehydrogenase / delta 1-pyrroline-5-carboxylate dehydrogenase: OOT43_14595.
  Pyruvate => L-Alanine. L-Alanine + NAD+ + H2O <=> Pyruvate + Ammonia + NADH + H+ (R00396, EC 1.4.1.1). Catalysed by alanine dehydrogenase: ald (OOT43_08510).
  L-Alanine => Pyruvate. L-Alanine + Glyoxylate <=> Pyruvate + Glycine (R00369, EC 2.6.1.44). Catalysed by alanine-glyoxylate transaminase / serine-glyoxylate transaminase / serine-pyruvate transaminase: OOT43_01985.
  L-Aspartate <=> Oxaloacetate. L-Aspartate + 2-Oxoglutarate <=> Oxaloacetate + L-Glutamate (R00355, EC 2.6.1.1). Catalysed by aspartate aminotransferase: OOT43_19605.
  L-Aspartate => Oxaloacetate. L-Aspartate + H2O + Oxygen <=> Oxaloacetate + Ammonia + Hydrogen peroxide (R00357, EC 1.4.3.16). Catalysed by L-aspartate oxidase: nadB (OOT43_01595).
  L-Aspartate <=> L-Asparagine. ATP + L-Aspartate + L-Glutamine + H2O <=> AMP + Diphosphate + L-Asparagine + L-Glutamate (R00578, EC 6.3.5.4). Catalysed by asparagine synthase (glutamine-hydrolysing): asnB (OOT43_08640), asnB (OOT43_09615), asnB (OOT43_18825), asnB (OOT43_20355).
  L-Aspartate => N6-(1,2-Dicarboxyethyl)-AMP. GTP + IMP + L-Aspartate <=> GDP + Orthophosphate + N6-(1,2-Dicarboxyethyl)-AMP (R01135, EC 6.3.4.4). Catalysed by adenylosuccinate synthase: OOT43_05505.
  N6-(1,2-Dicarboxyethyl)-AMP => Fumarate. N6-(1,2-Dicarboxyethyl)-AMP <=> Fumarate + AMP (R01083, EC 4.3.2.2). Catalysed by adenylosuccinate lyase: purB (OOT43_00555).
  L-Aspartate => N-Carbamoyl-L-aspartate. Carbamoyl phosphate + L-Aspartate <=> Orthophosphate + N-Carbamoyl-L-aspartate (R01397, EC 2.1.3.2). Catalysed by aspartate carbamoyltransferase catalytic subunit: OOT43_17000.
  L-Aspartate => N-(L-Arginino)succinate. ATP + L-Citrulline + L-Aspartate <=> AMP + Diphosphate + N-(L-Arginino)succinate (R01954, EC 6.3.4.5). Catalysed by argininosuccinate synthase: OOT43_18405.
  N-(L-Arginino)succinate => Fumarate. N-(L-Arginino)succinate <=> Fumarate + L-Arginine (R01086, EC 4.3.2.1). Catalysed by argininosuccinate lyase: argH (OOT43_03745).

The pathway described above: Alanine, aspartate and glutamate metabolism - Methylococcus mesophilus
KEGG pathway mmeo00250
Class: Metabolism > Amino acid metabolism
